Organism: Halomonas nitroreducens. Proteins placed by automatic annotation (unreviewed entries).

Sub-pathway: acetoacetate and fumarate from L-phenylalanine
Step 1 of 6: phenylalanine 4-monooxygenase (EC 1.14.16.1). Genes: EKG36_07400 (A0A3S0K4J4)
  (6R)-L-erythro-5,6,7,8-tetrahydrobiopterin + L-phenylalanine + O2 = (4aS,6R)-4a-hydroxy-L-erythro-5,6,7,8-tetrahydrobiopterin + L-tyrosine [RHEA:20273]
Step 4 of 6: homogentisate 1,2-dioxygenase (EC 1.13.11.5). Genes: hmgA (EKG36_03960, A0A431V6B8)
  homogentisate + O2 = 4-maleylacetoacetate + H(+) [RHEA:15449]

Pathway: L-phenylalanine degradation (amino-acid degradation) in Halomonas nitroreducens.
